A KEGG organism pathway
Organism: Paenibacillus lentus (Prokaryotes > Bacteria > Bacilli > Paenibacillus)
The steps and any description are KEGG's general ones. This genome's genes are matched to them by orthology.

Reaction sequence 1:
1) Acetyl-[acyl-carrier protein] + Malonyl-[acyl-carrier protein] => Acetoacetyl-[acp]. Acetyl-[acyl-carrier protein] + Malonyl-[acyl-carrier protein] <=> Acetoacetyl-[acp] + CO2 + Acyl-carrier protein (R04355, EC 2.3.1.179). Catalysed by 3-oxoacyl-[acyl-carrier-protein] synthase II: fabF (EIM92_18025), fabF (EIM92_02750).
2) Acetoacetyl-[acp] <=> (3R)-3-Hydroxybutanoyl-[acyl-carrier protein]. (3R)-3-Hydroxybutanoyl-[acyl-carrier protein] + NADP+ <=> Acetoacetyl-[acp] + NADPH + H+ (R04533, EC 1.1.1.100). Catalysed by 3-oxoacyl-[acyl-carrier protein] reductase: EIM92_05795, fabG (EIM92_18035), EIM92_17510, EIM92_08780, EIM92_16050.
3) (3R)-3-Hydroxybutanoyl-[acyl-carrier protein] <=> But-2-enoyl-[acyl-carrier protein]. (3R)-3-Hydroxybutanoyl-[acyl-carrier protein] <=> But-2-enoyl-[acyl-carrier protein] + H2O (R04428, EC 4.2.1.59). Catalysed by 3-hydroxyacyl-[acyl-carrier-protein] dehydratase: fabZ (EIM92_06440).
4) But-2-enoyl-[acyl-carrier protein] <=> Butyryl-[acp]. Butyryl-[acp] + NAD+ <=> But-2-enoyl-[acyl-carrier protein] + NADH + H+ (R04429, EC 1.3.1.9). Catalysed by enoyl-[acyl-carrier protein] reductase I: fabI (EIM92_00245); enoyl-[acyl-carrier protein] reductase II: EIM92_10485. Alternatively: Butyryl-[acp] + NADP+ <=> But-2-enoyl-[acyl-carrier protein] + NADPH + H+ (R04430, EC 1.3.1.10). Catalysed by enoyl-[acyl-carrier protein] reductase I: fabI.
5) Butyryl-[acp] + Malonyl-[acyl-carrier protein] => 3-Oxohexanoyl-[acp]. Butyryl-[acp] + Malonyl-[acyl-carrier protein] <=> 3-Oxohexanoyl-[acp] + CO2 + Acyl-carrier protein (R04952, EC 2.3.1.179). Catalysed by 3-oxoacyl-[acyl-carrier-protein] synthase II: fabF.
6) 3-Oxohexanoyl-[acp] <=> (3R)-3-Hydroxyhexanoyl-[acyl-carrier protein]. (3R)-3-Hydroxyhexanoyl-[acyl-carrier protein] + NADP+ <=> 3-Oxohexanoyl-[acp] + NADPH + H+ (R04953, EC 1.1.1.100). Catalysed by 3-oxoacyl-[acyl-carrier protein] reductase: EIM92_05795, fabG, EIM92_17510, EIM92_08780, EIM92_16050.
7) (3R)-3-Hydroxyhexanoyl-[acyl-carrier protein] <=> trans-Hex-2-enoyl-[acp]. (3R)-3-Hydroxyhexanoyl-[acyl-carrier protein] <=> trans-Hex-2-enoyl-[acp] + H2O (R04954, EC 4.2.1.59). Catalysed by 3-hydroxyacyl-[acyl-carrier-protein] dehydratase: fabZ.
8) trans-Hex-2-enoyl-[acp] <=> Hexanoyl-[acp]. Hexanoyl-[acp] + NAD+ <=> trans-Hex-2-enoyl-[acp] + NADH + H+ (R04955, EC 1.3.1.9). Catalysed by enoyl-[acyl-carrier protein] reductase I: fabI; enoyl-[acyl-carrier protein] reductase II: EIM92_10485. Alternatively: Hexanoyl-[acp] + NADP+ <=> trans-Hex-2-enoyl-[acp] + NADPH + H+ (R04956, EC 1.3.1.10). Catalysed by enoyl-[acyl-carrier protein] reductase I: fabI.
9) Hexanoyl-[acp] + Malonyl-[acyl-carrier protein] => 3-Oxooctanoyl-[acp]. Hexanoyl-[acp] + Malonyl-[acyl-carrier protein] <=> 3-Oxooctanoyl-[acp] + CO2 + Acyl-carrier protein (R04957, EC 2.3.1.179). Catalysed by 3-oxoacyl-[acyl-carrier-protein] synthase II: fabF.
10) 3-Oxooctanoyl-[acp] <=> (3R)-3-Hydroxyoctanoyl-[acyl-carrier protein]. (3R)-3-Hydroxyoctanoyl-[acyl-carrier protein] + NADP+ <=> 3-Oxooctanoyl-[acp] + NADPH + H+ (R04536, EC 1.1.1.100). Catalysed by 3-oxoacyl-[acyl-carrier protein] reductase: EIM92_05795, fabG, EIM92_17510, EIM92_08780, EIM92_16050.
11) (3R)-3-Hydroxyoctanoyl-[acyl-carrier protein] <=> trans-Oct-2-enoyl-[acp]. (3R)-3-Hydroxyoctanoyl-[acyl-carrier protein] <=> trans-Oct-2-enoyl-[acp] + H2O (R04537, EC 4.2.1.59). Catalysed by 3-hydroxyacyl-[acyl-carrier-protein] dehydratase: fabZ.
12) trans-Oct-2-enoyl-[acp] <=> Octanoyl-[acp]. Octanoyl-[acp] + NAD+ <=> trans-Oct-2-enoyl-[acp] + NADH + H+ (R04958, EC 1.3.1.9). Catalysed by enoyl-[acyl-carrier protein] reductase I: fabI; enoyl-[acyl-carrier protein] reductase II: EIM92_10485. Alternatively: Octanoyl-[acp] + NADP+ <=> trans-Oct-2-enoyl-[acp] + NADPH + H+ (R04959, EC 1.3.1.10). Catalysed by enoyl-[acyl-carrier protein] reductase I: fabI.
13) Octanoyl-[acp] + Malonyl-[acyl-carrier protein] => 3-Oxodecanoyl-[acp]. Octanoyl-[acp] + Malonyl-[acyl-carrier protein] <=> 3-Oxodecanoyl-[acp] + CO2 + Acyl-carrier protein (R04960, EC 2.3.1.179). Catalysed by 3-oxoacyl-[acyl-carrier-protein] synthase II: fabF.
14) 3-Oxodecanoyl-[acp] <=> (3R)-3-Hydroxydecanoyl-[acyl-carrier protein]. (3R)-3-Hydroxydecanoyl-[acyl-carrier protein] + NADP+ <=> 3-Oxodecanoyl-[acp] + NADPH (R04534, EC 1.1.1.100). Catalysed by 3-oxoacyl-[acyl-carrier protein] reductase: EIM92_05795, fabG, EIM92_17510, EIM92_08780, EIM92_16050.
15) (3R)-3-Hydroxydecanoyl-[acyl-carrier protein] <=> trans-Dec-2-enoyl-[acp]. (3R)-3-Hydroxydecanoyl-[acyl-carrier protein] <=> trans-Dec-2-enoyl-[acp] + H2O (R04535, EC 4.2.1.59). Catalysed by 3-hydroxyacyl-[acyl-carrier-protein] dehydratase: fabZ.
16) trans-Dec-2-enoyl-[acp] <=> Decanoyl-[acp]. Decanoyl-[acp] + NAD+ <=> trans-Dec-2-enoyl-[acp] + NADH + H+ (R04961, EC 1.3.1.9). Catalysed by enoyl-[acyl-carrier protein] reductase I: fabI; enoyl-[acyl-carrier protein] reductase II: EIM92_10485. Alternatively: Decanoyl-[acp] + NADP+ <=> trans-Dec-2-enoyl-[acp] + NADPH + H+ (R04962, EC 1.3.1.10). Catalysed by enoyl-[acyl-carrier protein] reductase I: fabI.
17) Decanoyl-[acp] + Malonyl-[acyl-carrier protein] => 3-Oxododecanoyl-[acp]. Decanoyl-[acp] + Malonyl-[acyl-carrier protein] <=> 3-Oxododecanoyl-[acp] + CO2 + Acyl-carrier protein (R04963, EC 2.3.1.179). Catalysed by 3-oxoacyl-[acyl-carrier-protein] synthase II: fabF.
18) 3-Oxododecanoyl-[acp] <=> (3R)-3-Hydroxydodecanoyl-[acyl-carrier protein]. (3R)-3-Hydroxydodecanoyl-[acyl-carrier protein] + NADP+ <=> 3-Oxododecanoyl-[acp] + NADPH + H+ (R04964, EC 1.1.1.100). Catalysed by 3-oxoacyl-[acyl-carrier protein] reductase: EIM92_05795, fabG, EIM92_17510, EIM92_08780, EIM92_16050.
19) (3R)-3-Hydroxydodecanoyl-[acyl-carrier protein] <=> trans-Dodec-2-enoyl-[acp]. (3R)-3-Hydroxydodecanoyl-[acyl-carrier protein] <=> trans-Dodec-2-enoyl-[acp] + H2O (R04965, EC 4.2.1.59). Catalysed by 3-hydroxyacyl-[acyl-carrier-protein] dehydratase: fabZ.
20) trans-Dodec-2-enoyl-[acp] <=> Dodecanoyl-[acyl-carrier protein]. Dodecanoyl-[acyl-carrier protein] + NAD+ <=> trans-Dodec-2-enoyl-[acp] + NADH + H+ (R04724, EC 1.3.1.9). Catalysed by enoyl-[acyl-carrier protein] reductase I: fabI; enoyl-[acyl-carrier protein] reductase II: EIM92_10485. Alternatively: Dodecanoyl-[acyl-carrier protein] + NADP+ <=> trans-Dodec-2-enoyl-[acp] + NADPH + H+ (R04725, EC 1.3.1.10). Catalysed by enoyl-[acyl-carrier protein] reductase I: fabI.
21) Dodecanoyl-[acyl-carrier protein] + Malonyl-[acyl-carrier protein] => 3-Oxotetradecanoyl-[acp]. Dodecanoyl-[acyl-carrier protein] + Malonyl-[acyl-carrier protein] <=> 3-Oxotetradecanoyl-[acp] + CO2 + Acyl-carrier protein (R04726, EC 2.3.1.179). Catalysed by 3-oxoacyl-[acyl-carrier-protein] synthase II: fabF.
22) 3-Oxotetradecanoyl-[acp] <=> (3R)-3-Hydroxytetradecanoyl-[acyl-carrier protein]. (3R)-3-Hydroxytetradecanoyl-[acyl-carrier protein] + NADP+ <=> 3-Oxotetradecanoyl-[acp] + NADPH + H+ (R04566, EC 1.1.1.100). Catalysed by 3-oxoacyl-[acyl-carrier protein] reductase: EIM92_05795, fabG, EIM92_17510, EIM92_08780, EIM92_16050.
23) (3R)-3-Hydroxytetradecanoyl-[acyl-carrier protein] <=> trans-Tetradec-2-enoyl-[acp]. (3R)-3-Hydroxytetradecanoyl-[acyl-carrier protein] <=> trans-Tetradec-2-enoyl-[acp] + H2O (R04568, EC 4.2.1.59). Catalysed by 3-hydroxyacyl-[acyl-carrier-protein] dehydratase: fabZ.
24) trans-Tetradec-2-enoyl-[acp] <=> Tetradecanoyl-[acp]. Tetradecanoyl-[acp] + NAD+ <=> trans-Tetradec-2-enoyl-[acp] + NADH + H+ (R04966, EC 1.3.1.9). Catalysed by enoyl-[acyl-carrier protein] reductase I: fabI; enoyl-[acyl-carrier protein] reductase II: EIM92_10485. Alternatively: Tetradecanoyl-[acp] + NADP+ <=> trans-Tetradec-2-enoyl-[acp] + NADPH + H+ (R04967, EC 1.3.1.10). Catalysed by enoyl-[acyl-carrier protein] reductase I: fabI.
25) Tetradecanoyl-[acp] + Malonyl-[acyl-carrier protein] => 3-Oxohexadecanoyl-[acp]. Tetradecanoyl-[acp] + Malonyl-[acyl-carrier protein] <=> 3-Oxohexadecanoyl-[acp] + CO2 + Acyl-carrier protein (R04968, EC 2.3.1.179). Catalysed by 3-oxoacyl-[acyl-carrier-protein] synthase II: fabF.
26) 3-Oxohexadecanoyl-[acp] <=> (3R)-3-Hydroxypalmitoyl-[acyl-carrier protein]. (3R)-3-Hydroxypalmitoyl-[acyl-carrier protein] + NADP+ <=> 3-Oxohexadecanoyl-[acp] + NADPH + H+ (R04543, EC 1.1.1.100). Catalysed by 3-oxoacyl-[acyl-carrier protein] reductase: EIM92_05795, fabG, EIM92_17510, EIM92_08780, EIM92_16050.
27) (3R)-3-Hydroxypalmitoyl-[acyl-carrier protein] <=> trans-Hexadec-2-enoyl-[acp]. (3R)-3-Hydroxypalmitoyl-[acyl-carrier protein] <=> trans-Hexadec-2-enoyl-[acp] + H2O (R04544, EC 4.2.1.59). Catalysed by 3-hydroxyacyl-[acyl-carrier-protein] dehydratase: fabZ.
28) trans-Hexadec-2-enoyl-[acp] <=> Hexadecanoyl-[acp]. Hexadecanoyl-[acp] + NAD+ <=> trans-Hexadec-2-enoyl-[acp] + NADH + H+ (R04969, EC 1.3.1.9). Catalysed by enoyl-[acyl-carrier protein] reductase I: fabI; enoyl-[acyl-carrier protein] reductase II: EIM92_10485. Alternatively: Hexadecanoyl-[acp] + NADP+ <=> trans-Hexadec-2-enoyl-[acp] + NADPH + H+ (R04970, EC 1.3.1.10). Catalysed by enoyl-[acyl-carrier protein] reductase I: fabI.

Reaction sequence 2 (genes listed for only part of it):
1) Acetyl-CoA <=> Malonyl-CoA. ATP + Acetyl-CoA + HCO3- <=> ADP + Orthophosphate + Malonyl-CoA (R00742, EC 6.4.1.2). Catalysed by acetyl-CoA carboxylase, biotin carboxylase subunit: accC (EIM92_13610); acetyl-CoA carboxylase carboxyl transferase subunit alpha: EIM92_19595; acetyl-CoA carboxylase carboxyl transferase subunit beta: EIM92_19600; acetyl-CoA carboxylase biotin carboxyl carrier protein: accB (EIM92_13605).
2) Malonyl-CoA => Malonyl-[acyl-carrier protein]. Malonyl-CoA + Acyl-carrier protein <=> CoA + Malonyl-[acyl-carrier protein] (R01626, EC 2.3.1.39). Catalysed by [acyl-carrier-protein] S-malonyltransferase: fabD (EIM92_18040).
3) From the substrate of step 1: Acetyl-CoA => Acetyl-[acyl-carrier protein]. Reaction R01624. No gene is listed for this step.
4) Acetyl-[acyl-carrier protein] + Malonyl-[acyl-carrier protein] => Acetoacetyl-[acp]. Reaction R04355 (fabF), as in step 1 of reaction sequence 1.
* Alternative to steps 3-4: Acetyl-CoA + Malonyl-[acyl-carrier protein] => Acetoacetyl-[acp]. Acetyl-CoA + Malonyl-[acyl-carrier protein] <=> Acetoacetyl-[acp] + CoA + CO2 (R10707, EC 2.3.1.180). Catalysed by 3-oxoacyl-[acyl-carrier-protein] synthase III: EIM92_02220, EIM92_23290, EIM92_18045.

Further reactions:
* Acyl-[acyl-carrier protein] + Malonyl-[acyl-carrier protein] => 3-Oxoacyl-[acyl-carrier protein]. Acyl-[acyl-carrier protein] + Malonyl-[acyl-carrier protein] <=> 3-Oxoacyl-[acyl-carrier protein] + CO2 + Acyl-carrier protein (R02768, EC 2.3.1.179). Catalysed by 3-oxoacyl-[acyl-carrier-protein] synthase II: fabF.
* 3-Oxoacyl-[acyl-carrier protein] <=> (3R)-3-Hydroxyacyl-[acyl-carrier protein]. (3R)-3-Hydroxyacyl-[acyl-carrier protein] + NADP+ <=> 3-Oxoacyl-[acyl-carrier protein] + NADPH + H+ (R02767, EC 1.1.1.100). Catalysed by 3-oxoacyl-[acyl-carrier protein] reductase: EIM92_05795, fabG, EIM92_17510, EIM92_08780, EIM92_16050.
* (3R)-3-Hydroxyacyl-[acyl-carrier protein] <=> trans-2,3-Dehydroacyl-[acyl-carrier protein]. (3R)-3-Hydroxyacyl-[acyl-carrier protein] <=> trans-2,3-Dehydroacyl-[acyl-carrier protein] + H2O (R10208, EC 4.2.1.59). Catalysed by 3-hydroxyacyl-[acyl-carrier-protein] dehydratase: fabZ.
* trans-2,3-Dehydroacyl-[acyl-carrier protein] <=> Acyl-[acyl-carrier protein]. Acyl-[acyl-carrier protein] + NAD+ <=> trans-2,3-Dehydroacyl-[acyl-carrier protein] + NADH + H+ (R01403, EC 1.3.1.9). Catalysed by enoyl-[acyl-carrier protein] reductase I: fabI; enoyl-[acyl-carrier protein] reductase II: EIM92_10485.
* trans-2,3-Dehydroacyl-[acyl-carrier protein] <=> Acyl-[acyl-carrier protein]. Acyl-[acyl-carrier protein] + NADP+ <=> trans-2,3-Dehydroacyl-[acyl-carrier protein] + NADPH + H+ (R01404, EC 1.3.1.10). Catalysed by enoyl-[acyl-carrier protein] reductase I: fabI.
* Hexadecanoyl-[acp] + Malonyl-[acyl-carrier protein] => 3-Oxostearoyl-[acp]. Hexadecanoyl-[acp] + Malonyl-[acyl-carrier protein] <=> 3-Oxostearoyl-[acp] + Acyl-carrier protein + CO2 (R07762, EC 2.3.1.179). Catalysed by 3-oxoacyl-[acyl-carrier-protein] synthase II: fabF.
* 3-Oxostearoyl-[acp] <=> (3R)-3-Hydroxyoctadecanoyl-[acyl-carrier protein]. 3-Oxostearoyl-[acp] + NADPH + H+ <=> (3R)-3-Hydroxyoctadecanoyl-[acyl-carrier protein] + NADP+ (R07763, EC 1.1.1.100). Catalysed by 3-oxoacyl-[acyl-carrier protein] reductase: EIM92_05795, fabG, EIM92_17510, EIM92_08780, EIM92_16050.
* (3R)-3-Hydroxyoctadecanoyl-[acyl-carrier protein] <=> (2E)-Octadecenoyl-[acp]. (3R)-3-Hydroxyoctadecanoyl-[acyl-carrier protein] <=> (2E)-Octadecenoyl-[acp] + H2O (R07764, EC 2.3.1.-, 4.2.1.-). Catalysed by 3-hydroxyacyl-[acyl-carrier-protein] dehydratase: fabZ.
* (2E)-Octadecenoyl-[acp] <=> Octadecanoyl-[acyl-carrier protein]. (2E)-Octadecenoyl-[acp] + NADH + H+ <=> Octadecanoyl-[acyl-carrier protein] + NAD+ (R07765, EC 1.3.1.9). Catalysed by enoyl-[acyl-carrier protein] reductase I: fabI; enoyl-[acyl-carrier protein] reductase II: EIM92_10485.

Other genes on the map:
* EIM92_18030: acyl carrier protein [K02078]

Name of this pathway: Fatty acid biosynthesis - Paenibacillus lentus
KEGG pathway plen00061
Class: Metabolism > Lipid metabolism

Modules complete in this genome:
* Fatty acid biosynthesis, initiation (M00082)
* Fatty acid biosynthesis, elongation (M00083)
